leukotriene biosynthesis in Ectocarpus subulatus
Subsystem of phaeogem Ectocarpus subulatus, a genome-scale metabolic model of Ectocarpus subulatus. It holds 4 reactions and 8 genes.

1. (7E,9E,11Z,14Z)-(5S,6S)-5,6-Epoxyicosa-7,9,11,14-tetraenoate (LEUKOTRIENE-A4-HYDROLASE-RXN)
   leukotriene A4 + H2O → leukotriene B4  (cytosol)
   Genes: EsuBft339_3

2. (7E,9E,11Z,14Z)-(5S,6S)-5,6-Epoxyicosa-7,9,11,14- (LEUKOTRIENE-C4-SYNTHASE-RXN)
   leukotriene A4 + glutathione → leukotriene C4  (cytosol)
   Genes: EsuBft34_31

3. leukotriene-C4 gamma-glutamyl transferase (RXN66-336)
   leukotriene C4 + a proteinogenic amino acid → an α-(γ-L-glutamyl)-L-amino acid + leukotriene D4  (cytosol)
   Genes: (EsuBft249_14) or (EsuBft169_26)

4. LTD4 dipeptidase (RXN66-337)
   leukotriene D4 + H2O → glycine + leukotriene E4  (cytosol)
   Genes: (EsuBft415_6 and EsuBft415_5) or (EsuBft415_4) or (EsuBft415_6 and EsuBft415_4 and EsuBft415_5) or (EsuBft415_3) or (EsuBft415_6) or (EsuBft415_5)